Receptor: THBS1
Organism: Ovis aries

Ligands in cell-cell communication lists:
CD47: listed by ConnectomeDB2025; inferred from the human pair; PMID 32948210